EMBL GEMs Necropsobacter massiliensis FF6: Oxidative Phosphorylation
Organism: Necropsobacter massiliensis FF6
44 reactions and 33 genes.
The model file names no subsystems; reactions are grouped by the subsystem or pathway that their identifiers have in BiGG, VMH, KEGG or MetaCyc, so a group may be only a fragment of its pathway.

1. Cytochrome oxidase bd (ubiquinol-8: 2 protons)
   2 H+ [cytosol] + 0.5 O2 [cytosol] + Ubiquinol-8 [cytosol] => H2O [cytosol] + Ubiquinone-8 [cytosol] + 2 H+ [extracellular space]
   Genes: WP_040975745.1 and WP_040975746.1

2. Cytochrome oxidase bd (ubiquinol-8: 2 protons) (periplasm)
   2 H+ [cytosol] + 0.5 O2 [cytosol] + Ubiquinol-8 [cytosol] => H2O [cytosol] + Ubiquinone-8 [cytosol] + 2 H+ [periplasm]
   Genes: WP_040975745.1 and WP_040975746.1

3. Formate dehydrogenase (quinone-8: 2 protons), EC 1.2.2.1
   Formate [cytosol] + 3 H+ [cytosol] + Ubiquinone-8 [cytosol] => CO2 [cytosol] + Ubiquinol-8 [cytosol] + 2 H+ [extracellular space]
   Genes: WP_082024889.1 or (WP_032108938.1 and WP_040976328.1 and WP_040976329.1)

4. Formate dehydrogenase (quinone-8) (periplasm)
   2 H+ [cytosol] + Ubiquinone-8 [cytosol] + Formate [periplasm] => Ubiquinol-8 [cytosol] + CO2 [periplasm] + H+ [periplasm]
   Genes: (WP_032108938.1 and WP_040976328.1) or (WP_040976328.1 and WP_040976329.1) or (WP_032108938.1 and WP_040976328.1 and WP_040976329.1) or (WP_032108938.1 and WP_040976328.1 and WP_040976330.1)

5. Formate dehydrogenase (quinone-8) (periplasm), EC 1.2.2.1
   2 H+ [cytosol] + Ubiquinone-8 [cytosol] + Formate [periplasm] => CO2 [cytosol] + Ubiquinol-8 [cytosol] + H+ [periplasm]
   Genes: WP_032108938.1 and WP_040976328.1 and WP_040976329.1

6. Fumarate reductase
   Fumarate + Ubiquinol-8 => Ubiquinone-8 + Succinate  (cytosol)
   Genes: WP_032092236.1 and WP_040976616.1 and WP_040976617.1 and WP_040976618.1

7. Glycerol-3-phosphate dehydrogenase (ubiquinone-8)
   Glycerol 3-phosphate + Ubiquinone-8 => Dihydroxyacetone phosphate + Ubiquinol-8  (cytosol)
   Genes: (WP_040977127.1 and WP_040977129.1) or (WP_040977126.1 and WP_040977127.1 and WP_040977129.1)

8. Hydrogenase (ubiquinone-8: 2 protons)
   2 H+ [cytosol] + H2 [cytosol] + Ubiquinone-8 [cytosol] => Ubiquinol-8 [cytosol] + 2 H+ [extracellular space]
   Genes: WP_040975350.1 and WP_040975353.1

9. Hydrogenase (ubiquinone-8: 2 protons) (periplasm)
   2 H+ [cytosol] + H2 [cytosol] + Ubiquinone-8 [cytosol] => Ubiquinol-8 [cytosol] + 2 H+ [periplasm]
   Genes: (WP_040975350.1 and WP_040975353.1) or (WP_040975350.1 and WP_040975351.1 and WP_040975352.1 and WP_040975353.1)

10. D-lactate dehydrogenase
   D-Lactate + Ubiquinone-8 => Pyruvate + Ubiquinol-8  (cytosol)
   Genes: WP_040976362.1

11. L-Lactate dehydrogenase (ubiquinone), EC 1.1.2.3
   L-Lactate + Ubiquinone-8 => Pyruvate + Ubiquinol-8  (cytosol)
   Genes: WP_040976150.1

12. NADH dehydrogenase (ubiquinone-8 )
   H+ + NADH + Ubiquinone-8 => NAD+ + Ubiquinol-8  (cytosol)
   Genes: WP_040976814.1

13. NADPH Quinone Reductase (Ubiquinone-8)
   H+ + NADPH + Ubiquinone-8 => NADP+ + Ubiquinol-8  (cytosol)
   Genes: WP_032107882.1

14. NAD transhydrogenase, EC 1.6.1.3
   NAD+ + NADPH => NADH + NADP+  (cytosol)
   Genes: WP_040976095.1 and WP_040976096.1

15. Nitrate reductase (Ubiquinol-8)
   2 H+ [cytosol] + Nitrate [cytosol] + Ubiquinol-8 [cytosol] => H2O [cytosol] + Nitrite [cytosol] + Ubiquinone-8 [cytosol] + 2 H+ [extracellular space]
   Genes: WP_040976188.1 and WP_040976189.1 and WP_040976190.1 and WP_040976191.1

16. Nitrate reductase (Ubiquinol-8) (periplasm)
   2 H+ [cytosol] + Nitrate [cytosol] + Ubiquinol-8 [cytosol] => H2O [cytosol] + Nitrite [cytosol] + Ubiquinone-8 [cytosol] + 2 H+ [periplasm]
   Genes: WP_040976188.1 and WP_040976189.1 and WP_040976190.1 and WP_040976191.1

17. NAD(P) transhydrogenase, EC 1.6.1.1
   NADH [cytosol] + NADP+ [cytosol] + 2 H+ [extracellular space] => 2 H+ [cytosol] + NAD+ [cytosol] + NADPH [cytosol]
   Genes: WP_040976095.1 and WP_040976096.1

18. NAD(P) transhydrogenase (periplasm), EC 1.6.1.1
   NADH [cytosol] + NADP+ [cytosol] + 2 H+ [periplasm] => 2 H+ [cytosol] + NAD+ [cytosol] + NADPH [cytosol]
   Genes: WP_040976095.1 and WP_040976096.1

19. Thioredoxin reductase (NADPH), EC 1.8.1.9
   H+ + NADPH + Oxidized thioredoxin => NADP+ + Reduced thioredoxin  (cytosol)
   Genes: WP_040976253.1 or WP_040976254.1 or (WP_040975895.1 and WP_040976253.1) or (WP_040976253.1 and WP_040976254.1)

20. Cytochrome oxidase bd (menaquinol-8: 2 protons) (periplasm)
   2 H+ [cytosol] + Menaquinol 8 [cytosol] + 0.5 O2 [cytosol] => H2O [cytosol] + Menaquinone 8 [cytosol] + 2 H+ [periplasm]
   Genes: WP_040975745.1 and WP_040975746.1

21. Formate Dehydrogenase (menaquinone-8: 2 protons), EC 1.2.2.1
   Formate [cytosol] + 3 H+ [cytosol] + Menaquinone 8 [cytosol] => CO2 [cytosol] + Menaquinol 8 [cytosol] + 2 H+ [extracellular space]
   Genes: WP_032108938.1 and WP_040976328.1 and WP_040976329.1

22. Dimethyl sulfoxide reductase (Menaquinol 8)
   Menaquinol 8 [cytosol] + Dimethyl sulfoxide [extracellular space] => Menaquinone 8 [cytosol] + Dimethyl sulfide [extracellular space] + H2O [extracellular space]
   Genes: WP_040977498.1 and WP_040977499.1

23. Formate Dehydrogenase (menaquinone-8) (periplasm)
   2 H+ [cytosol] + Menaquinone 8 [cytosol] + Formate [periplasm] => Menaquinol 8 [cytosol] + CO2 [periplasm] + H+ [periplasm]
   Genes: (WP_032108938.1 and WP_040976328.1) or (WP_032108938.1 and WP_040976328.1 and WP_040976329.1) or (WP_032108938.1 and WP_040976328.1 and WP_040976330.1)

24. Dimethyl sulfoxide reductase (Menaquinol 8) (periplasm)
   Menaquinol 8 [cytosol] + Dimethyl sulfoxide [periplasm] => Menaquinone 8 [cytosol] + Dimethyl sulfide [periplasm] + H2O [periplasm]
   Genes: WP_040977498.1 and WP_040977499.1

25. Formate Dehydrogenase (menaquinone-8) (periplasm), EC 1.2.2.1
   2 H+ [cytosol] + Menaquinone 8 [cytosol] + Formate [periplasm] => CO2 [cytosol] + Menaquinol 8 [cytosol] + H+ [periplasm]
   Genes: WP_032108938.1 and WP_040976328.1 and WP_040976329.1

26. Nitrate reductase (Menaquinol-8)
   2 H+ [cytosol] + Menaquinol 8 [cytosol] + Nitrate [cytosol] => H2O [cytosol] + Menaquinone 8 [cytosol] + Nitrite [cytosol] + 2 H+ [extracellular space]
   Genes: WP_040976188.1 and WP_040976189.1 and WP_040976190.1 and WP_040976191.1

27. Glycerol-3-phosphate dehydrogenase (menaquinone-8)
   Glycerol 3-phosphate + Menaquinone 8 => Dihydroxyacetone phosphate + Menaquinol 8  (cytosol)
   Genes: (WP_040977127.1 and WP_040977129.1) or (WP_040977126.1 and WP_040977127.1 and WP_040977129.1)

28. Nitrate reductase (Menaquinol-8) (periplasm)
   2 H+ [cytosol] + Menaquinol 8 [cytosol] + Nitrate [cytosol] => H2O [cytosol] + Menaquinone 8 [cytosol] + Nitrite [cytosol] + 2 H+ [periplasm]
   Genes: WP_040976188.1 and WP_040976189.1 and WP_040976190.1 and WP_040976191.1

29. Hydrogenase (menaquinone8: 2 protons) (periplasm)
   2 H+ [cytosol] + H2 [cytosol] + Menaquinone 8 [cytosol] => Menaquinol 8 [cytosol] + 2 H+ [periplasm]
   Genes: (WP_040975350.1 and WP_040975353.1) or (WP_040975350.1 and WP_040975351.1 and WP_040975352.1 and WP_040975353.1)

30. Tetrathionate Dehydrogenase menaquinone 8  periplasm
   Menaquinol 8 [cytosol] + Tetrathionate [periplasm] => Menaquinone 8 [cytosol] + 2 H+ [periplasm] + 2 Thiosulfate [periplasm]

31. L-Lactate dehydrogenase (menaquinone), EC 1.1.2.3
   L-Lactate + Menaquinone 8 => Menaquinol 8 + Pyruvate  (cytosol)
   Genes: WP_040976150.1

32. Trimethylamine N-oxide reductase (menaquinol 8)
   Menaquinol 8 [cytosol] + H+ [extracellular space] + Trimethylamine N-oxide [extracellular space] => Menaquinone 8 [cytosol] + H2O [extracellular space] + Trimethylamine [extracellular space]
   Genes: WP_040977498.1 and WP_040977499.1

33. NADH dehydrogenase (menaquinone-8 & 0 protons)
   H+ + Menaquinone 8 + NADH => Menaquinol 8 + NAD+  (cytosol)
   Genes: WP_040976814.1

34. Trimethylamine N-oxide reductase (menaquinol 8) (periplasm)
   Menaquinol 8 [cytosol] + H+ [periplasm] + Trimethylamine N-oxide [periplasm] => Menaquinone 8 [cytosol] + H2O [periplasm] + Trimethylamine [periplasm]
   Genes: WP_040977498.1 and WP_040977499.1

35. NADPH Quinone Reductase (Menaquinone-8)
   H+ + Menaquinone 8 + NADPH => Menaquinol 8 + NADP+  (cytosol)
   Genes: WP_032107882.1

36. Dimethyl sulfoxide reductase (Demethylmenaquinol 8)
   2-Demethylmenaquinol 8 [cytosol] + Dimethyl sulfoxide [extracellular space] => 2-Demethylmenaquinone 8 [cytosol] + Dimethyl sulfide [extracellular space] + H2O [extracellular space]
   Genes: WP_040977498.1 and WP_040977499.1

37. Glycerol-3-phosphate dehydrogenase (demethylmenaquinone-8), EC 1.1.99.5
   2-Demethylmenaquinone 8 + Glycerol 3-phosphate => 2-Demethylmenaquinol 8 + Dihydroxyacetone phosphate  (cytosol)
   Genes: (WP_040977127.1 and WP_040977129.1) or (WP_040977126.1 and WP_040977127.1 and WP_040977129.1)

38. Dimethyl sulfoxide reductase (Demethylmenaquinol 8) (periplasm)
   2-Demethylmenaquinol 8 [cytosol] + Dimethyl sulfoxide [periplasm] => 2-Demethylmenaquinone 8 [cytosol] + Dimethyl sulfide [periplasm] + H2O [periplasm]
   Genes: WP_040977498.1 and WP_040977499.1

39. Hydrogenase (Demethylmenaquinone-8: 2 protons), EC 1.18.99.1
   2-Demethylmenaquinone 8 [cytosol] + 2 H+ [cytosol] + H2 [cytosol] => 2-Demethylmenaquinol 8 [cytosol] + 2 H+ [extracellular space]
   Genes: WP_040975350.1 and WP_040975353.1

40. Trimethylamine N-oxide reductase (demethylmenaquinol 8)
   2-Demethylmenaquinol 8 [cytosol] + H+ [extracellular space] + Trimethylamine N-oxide [extracellular space] => 2-Demethylmenaquinone 8 [cytosol] + H2O [extracellular space] + Trimethylamine [extracellular space]
   Genes: WP_040977498.1 and WP_040977499.1

41. Hydrogenase (Demethylmenaquinone-8: 2 protons) (periplasm), EC 1.18.99.1
   2-Demethylmenaquinone 8 [cytosol] + 2 H+ [cytosol] + H2 [cytosol] => 2-Demethylmenaquinol 8 [cytosol] + 2 H+ [periplasm]
   Genes: (WP_040975350.1 and WP_040975353.1) or (WP_040975350.1 and WP_040975351.1 and WP_040975352.1 and WP_040975353.1)

42. Trimethylamine N-oxide reductase (demethylmenaquinol 8) (periplasm)
   2-Demethylmenaquinol 8 [cytosol] + H+ [periplasm] + Trimethylamine N-oxide [periplasm] => 2-Demethylmenaquinone 8 [cytosol] + H2O [periplasm] + Trimethylamine [periplasm]
   Genes: WP_040977498.1 and WP_040977499.1

43. NADH dehydrogenase (demethylmenaquinone-8 & 0 protons)
   2-Demethylmenaquinone 8 + H+ + NADH => 2-Demethylmenaquinol 8 + NAD+  (cytosol)
   Genes: WP_040976814.1

44. NADPH Quinone Reductase (2-Demethylmenaquinone-8)
   2-Demethylmenaquinone 8 + H+ + NADPH => 2-Demethylmenaquinol 8 + NADP+  (cytosol)
   Genes: WP_032107882.1

Genes: WP_040975745.1, WP_040975746.1, WP_040977498.1, WP_040977499.1, WP_082024889.1, WP_032108938.1, WP_040976328.1, WP_040976329.1, WP_040976330.1, WP_032092236.1, WP_040976616.1, WP_040976617.1, WP_040976618.1, WP_040977127.1, WP_040977129.1, WP_040977126.1, WP_040975350.1, WP_040975353.1, WP_040975351.1, WP_040975352.1, WP_040976362.1, WP_040976150.1, WP_040976814.1, WP_032107882.1, WP_040976095.1, WP_040976096.1, WP_040976188.1, WP_040976189.1, WP_040976190.1, WP_040976191.1, WP_040976253.1, WP_040976254.1, WP_040975895.1